Sulfur relay system - Chlamydia crocodili
KEGG pathway ccrd04122
Organism: Chlamydia crocodili (Prokaryotes > Bacteria > Chlamydiota > Chlamydia)
The steps and any description are KEGG's general ones. This genome's genes are matched to them by orthology.
Only part of this genome's gene assignments is listed here.
Class: Genetic Information Processing > Folding, sorting and degradation

Ubiquitin and ubiquitin-like proteins (Ubls) are signalling messengers that control many cellular functions, such as cell proliferation, apoptosis, and DNA repair. It is suggested that Ub-protein modification evolved from prokaryotic sulfurtransfer systems. Molybdenum cofactor (Moco) and thiamin are sulfur-containing cofactors whose biosynthesis includes a key sulfur transfer step that uses unique sulfur carrier proteins, MoaD and ThiS. Ubiquitin, MoaD, and ThiS are all structurally related proteins whose C-termini are activated through adenylation by homologous E1-like enzymes. s2T biosynthesis may share similar chemistry with Moco and thiamin synthesis. In Saccharomyces cerevisiae, Urm1 and Uba4 function as part of a ubl protein conjugation system, though they have sequence homology to bacterial sulfur-transfer enzymes and the ability to function in sulfur transfer.

Genes:
mnmA (H9Q19_04250): tRNA 2-thiouridine(34) synthase MnmA [K00566; EC 2.8.1.13]
H9Q19_01845: aminotransferase class V-fold PLP-dependent enzyme [K04487; EC 2.8.1.7]
H9Q19_04485: cysteine desulfurase [K04487; EC 2.8.1.7]
